A KEGG organism pathway
Organism: Rhodanobacter denitrificans (Prokaryotes > Bacteria > other Gammaproteobacteria > Rhodanobacter)
Derived from the reference map by orthology, which does not show that the pathway is active here.

## Reaction sequence 1
1. D-Glucose 1-phosphate => dTDP-glucose. dTTP + D-Glucose 1-phosphate <=> Diphosphate + dTDP-glucose (R02328, EC 2.7.7.24). Catalysed by glucose-1-phosphate thymidylyltransferase: R2APBS1_0573.
2. dTDP-glucose => dTDP-4-oxo-6-deoxy-D-glucose. dTDP-glucose <=> dTDP-4-oxo-6-deoxy-D-glucose + H2O (R06513, EC 4.2.1.46). Catalysed by dTDP-glucose 4,6-dehydratase: R2APBS1_0574.
3. dTDP-4-oxo-6-deoxy-D-glucose <=> dTDP-4-dehydro-beta-L-rhamnose (R06514, EC 5.1.3.13). Catalysed by dTDP-4-dehydrorhamnose 3,5-epimerase: R2APBS1_0572.
4. dTDP-4-dehydro-beta-L-rhamnose => dTDP-L-rhamnose. dTDP-L-rhamnose + NADP+ <=> dTDP-4-dehydro-beta-L-rhamnose + NADPH + H+ (R02777, EC 1.1.1.133). Catalysed by dTDP-4-dehydrorhamnose reductase: R2APBS1_0571.

## Further reactions
  D-Glucose 1-phosphate <=> D-Glucose 6-phosphate (R08639, EC 5.4.2.2). Catalysed by phosphoglucomutase: R2APBS1_3910; phosphomannomutase / phosphoglucomutase: R2APBS1_0585, R2APBS1_3851.
  1D-myo-Inositol 3-phosphate => myo-Inositol. 1D-myo-Inositol 3-phosphate + H2O <=> myo-Inositol + Orthophosphate (R01187, EC 3.1.3.25). Catalysed by myo-inositol-1(or 4)-monophosphatase: R2APBS1_3119.
  D-Glucose => D-Glucose 6-phosphate. ATP + D-Glucose <=> ADP + D-Glucose 6-phosphate (R00299, EC 2.7.1.2). Catalysed by glucokinase: R2APBS1_0166, R2APBS1_3541.

This pathway is Streptomycin biosynthesis - Rhodanobacter denitrificans.
KEGG pathway rhd00521
Class: Metabolism > Biosynthesis of other secondary metabolites

## Modules complete in this genome
  dTDP-L-Rha biosynthesis, Glc-1P => dTDP-L-Rha (M00793)
